EMBL GEMs Thermoanaerobacterium thermosaccharolyticum DSM 571: Lysine biosynthesis
Organism: Thermoanaerobacterium thermosaccharolyticum DSM 571
3 reactions and 2 genes.
The model file names no subsystems; reactions are grouped by the subsystem or pathway that their identifiers have in BiGG, VMH, KEGG or MetaCyc, so a group may be only a fragment of its pathway.

1. L-2,3,4,5-tetrahydrodipicolinate N2-acetyltransferase, EC 2.3.1.89
   Acetyl-CoA + H2O + 2,3,4,5-Tetrahydrodipicolinate => CoA + N-Acetyl-L-2-amino-6-oxopimelate  (cytosol)
   Genes: WP_013297549.1

2. E N-acetyl-L,L-diaminopimelate aminotransferase, EC 2.6.1.-
   L-Glutamate + N-Acetyl-L-2-amino-6-oxopimelate <=> 2-Oxoglutarate + N6-Acetyl-LL-2,6-diaminoheptanedioate  (cytosol)
   Genes: TTHE_RS01205

3. N-acetyl-L,L-diaminopimelate deacetylase, EC 3.5.1.47
   H2O + N6-Acetyl-LL-2,6-diaminoheptanedioate <=> LL-2,6-Diaminoheptanedioate + Acetate  (cytosol)

Genes: TTHE_RS01205, WP_013297549.1